Methylglyoxal Metabolism in Paenibacillus pabuli NBRC 13638
Subsystem of EMBL GEMs Paenibacillus pabuli NBRC 13638, a genome-scale metabolic model of Paenibacillus pabuli NBRC 13638. It holds 6 reactions and 12 genes.
The model file names no subsystems; reactions are grouped by the subsystem or pathway that their identifiers have in BiGG, VMH, KEGG or MetaCyc, so a group may be only a fragment of its pathway.

- Dihydroxyacetone phosphate => Methylglyoxal + Phosphate in the cytosol. Methylglyoxal synthase (EC 4.2.3.3), encoded by WP_062327079.1 or WP_062327463.1 (can also be spontaneous).
- H+ + Methylglyoxal + NADPH => Acetol + NADP+ in the cytosol. Aldose reductase (methylglyoxal) (EC 1.1.1.-), encoded by WP_062319721.1 or WP_062324982.1 or WP_062326644.1 or WP_082704013.1.
- H+ + Methylglyoxal + NADH => D-Lactaldehyde + NAD+ in the cytosol. D-Lactaldehyde:NAD+ 1-oxidoreductase (EC 1.1.1.79), encoded by WP_062321218.1.
- H+ + D-Lactaldehyde + NADH <=> (R)-Propane-1,2-diol + NAD+ in the cytosol. Lacaldehyde reductase (R-propane-1,2-diol forming) (EC 1.1.1.77), no gene assigned.
- Reduced glutathione + Methylglyoxal => (R)-S-Lactoylglutathione in the cytosol. Lactoylglutathione lyase (EC 4.4.1.5), encoded by WP_062322518.1 or WP_062325676.1 or WP_062326937.1.
- H2O + (R)-S-Lactoylglutathione => Reduced glutathione + H+ + D-Lactate in the cytosol. Hydroxyacylglutathione hydrolase (EC 3.1.2.6), encoded by WP_062324694.1 or WP_062329992.1.

Genes: WP_062319721.1, WP_062324982.1, WP_062326644.1, WP_082704013.1, WP_062324694.1, WP_062329992.1, WP_062321218.1, WP_062322518.1, WP_062325676.1, WP_062326937.1, WP_062327079.1, WP_062327463.1